Mitophagy - animal - Argopecten irradians (bay scallop)
KEGG pathway airr04137
Organism: Argopecten irradians (bay scallop) (Eukaryotes > Animals > other Protostomes > Mollusks)
Genes are placed on KEGG's reference pathway by orthology. The organism may not use every step.
Class: Cellular Processes > Transport and catabolism

Mitochondria act as the energy powerhouse of the cell, and are essential for eukaryotic cells to grow and function normally. However, deleterious byproducts of oxidative phosphorylation process called reactive oxidative species (ROS) lead to mitochondrial dysfunction. If the damage is too excessive to be repaired, such mitochondria are selectively recognized and targeted for degradation by a specific mode of autophagy, termed mitophagy. The loss of the mitochondrial membrane potential can induce mitophagy, involving the kinase PINK1 and the E3 ligase Parkin. PINK1 serves as the sensor for the mitochondrial depolarization and recruits Parkin, followed by ubiquitin-dependent recruitment of mitophagy receptors. There are also several PINK1/Parkin-independent mitophagy pathways, in which a group of LIR-containing receptors are required in response to different stimuli. Mitophagy contributes to the maintenance of a healthy mitochondrial network and the prevention of programmed cell death.

[Interactions and regulation (reference wiring, genes placed by orthology)]
- 138316104 [AMFR] activates the complex of 138317673 [RP-L40e]/138318457 [RP-S27Ae]/138327986 [UBB_C] + 138309024 [MFN2] group (138309024 [MFN2], 138322638 [RHOT1], 138332917 [FKBP8], 138317747 [TOM70]) by ubiquitination.
- 138323921 [SMURF] activates the complex of 138317673 [RP-L40e]/138318457 [RP-S27Ae]/138327986 [UBB_C] + 138309024 [MFN2] group by ubiquitination.
- 138321566 [TRAF2] activates the complex of 138317673 [RP-L40e]/138318457 [RP-S27Ae]/138327986 [UBB_C] + 138309024 [MFN2] group by ubiquitination.
- 138334930 [MARCH5] activates the complex of 138317673 [RP-L40e]/138318457 [RP-S27Ae]/138327986 [UBB_C] + 138309024 [MFN2] group by ubiquitination.
- The complex of 138319511 [PINK1] + 138317339 [TOM40] + 138317747 [TOM70] + 138318643 [TOM20] activates 138329696 [SIAH1], 138333456 [ARIH1] and 138322084 [BECN].
- The complex of 138319511 [PINK1] + 138317339 [TOM40] + 138317747 [TOM70] + 138318643 [TOM20] activates 138324857 [PARK2] by phosphorylation.
- 138333456 [ARIH1] activates the complex of 138317673 [RP-L40e]/138318457 [RP-S27Ae]/138327986 [UBB_C] + 138309024 [MFN2] group by ubiquitination.
- 138329696 [SIAH1] activates the complex of 138317673 [RP-L40e]/138318457 [RP-S27Ae]/138327986 [UBB_C] + 138309024 [MFN2] group by ubiquitination.
- 138324857 [PARK2] activates the complex of 138317673 [RP-L40e]/138318457 [RP-S27Ae]/138327986 [UBB_C] + 138309024 [MFN2] group by ubiquitination.
- 138324857 [PARK2] inhibits 138309024 [MFN2].
- 138309024 [MFN2] binds 138322283 [OPA1].
- 138336811 [HUWE1] activates the complex of 138317673 [RP-L40e]/138318457 [RP-S27Ae]/138327986 [UBB_C] + 138309024 [MFN2] group by ubiquitination.
- 138331876 [MUL1] activates the complex of 138317673 [RP-L40e]/138318457 [RP-S27Ae]/138327986 [UBB_C] + 138309024 [MFN2] group by ubiquitination.
- 138304714 [TBK1]/138336522 [TBK1] activates 138327362 [SQSTM1] by phosphorylation.
- 138327362 [SQSTM1] binds 138314970 [GABARAP] group (138314970 [GABARAP], 138315898 [GABARAP], 138315902 [GABARAP], 138319040 [MAP1LC], 138329117 [MAP1LC]).
- 138306466 [USP8] activates 138324857 [PARK2].
- 138336282 [USP15] inhibits 138309024 [MFN2] group.
- 138309024 [MFN2] group binds 138320639 [TAX1BP1] and 138327362 [SQSTM1].
- 138320639 [TAX1BP1] binds 138314970 [GABARAP] group.
- 138331664 [USP30] inhibits 138309024 [MFN2] group.
- 138316214 [CSNK2A]/138321444 [CSNK2B] inhibits 138307265 [FUNDC1] by phosphorylation.
- 138307265 [FUNDC1] binds 138314970 [GABARAP] group.
- 138325732 [SRC] inhibits 138307265 [FUNDC1] by phosphorylation.
- 138332078 [PGAM5] inhibits 138307265 [FUNDC1] by dephosphorylation.
- 138335672 [BNIP3] binds 138314970 [GABARAP] group.
- 138335378 [EIF2AK3] activates 138324923 [EIF2S1] by phosphorylation.
- 138329587 [KRAS]/138314641 [MRAS]/138334799 [RRAS2] indirectly activates 138317151 [HIF1A].
- 138317151 [HIF1A] induces expression of 138335672 [BNIP3].
- 138322942 [JNK] activates 138325360 [JUN] by phosphorylation.
- 138332917 [FKBP8] binds 138314970 [GABARAP] group.
- 138331876 [MUL1] binds 138314970 [GABARAP] group.
- 138329159 [SAM50] binds 138314970 [GABARAP] group.
- 138323162 [PHB2] binds 138314970 [GABARAP] group.
- 138315285 [MTX]/138315540 [MTX] binds 138314970 [GABARAP] group.
- 138332336 [RABGEF1] activates 138310505 [RAB5B].
- The complex of 138336104 [MON1] + 138323018 [CCZ1] activates 138336167 [RAB7A].
- 138324857 [PARK2] indirectly activates 138336284 [TFE3].
- 138307453 [FIS1] activates 138305685 [TBC1D15]/138306683 [TBC1D15].
- 138305685 [TBC1D15]/138306683 [TBC1D15] activates 138336167 [RAB7A].

[Genes]
- 138319511: serine/threonine-protein kinase Pink1, mitochondrial-like isoform X1 [K05688; EC 2.7.11.1]
- 138317339: mitochondrial import receptor subunit TOM40 homolog 1-like [K11518]
- 138318643: mitochondrial import receptor subunit TOM20 homolog [K17770]
- 138317747: mitochondrial import receptor subunit TOM70-like [K17768]
- 138324857: E3 ubiquitin-protein ligase parkin-like [K04556; EC 2.3.2.31]
- 138334930: E3 ubiquitin-protein ligase MARCHF5-like [K10660; EC 2.3.2.27]
- 138321566: TNF receptor-associated factor 2-like [K03173; EC 2.3.2.27]
- 138323921: E3 ubiquitin-protein ligase SMURF2-like [K04678; EC 2.3.2.26]
- 138316104: E3 ubiquitin-protein ligase AMFR-like [K10636; EC 2.3.2.36]
- 138331876: mitochondrial ubiquitin ligase activator of nfkb 1-like [K15688; EC 2.3.2.27]
- 138336811: E3 ubiquitin-protein ligase HUWE1-like isoform X1 [K10592; EC 2.3.2.26]
- 138329696: E3 ubiquitin-protein ligase Siah1-like [K04506; EC 2.3.2.27]
- 138333456: E3 ubiquitin-protein ligase arih1-like isoform X1 [K11968; EC 2.3.2.31]
- 138309024: LOW QUALITY PROTEIN: mitofusin-2-like [K06030; EC 3.6.5.-]
- 138322638: mitochondrial Rho GTPase 1-A-like isoform X1 [K07870; EC 3.6.5.-]
- 138317673: ubiquitin-ribosomal protein eL40 fusion protein [K02927]
- 138318457: ubiquitin-ribosomal protein eS31 fusion protein [K02977]
- 138327986: polyubiquitin-C [K08770]
- 138320639: LOW QUALITY PROTEIN: tax1-binding protein 1 homolog B-like [K21347]
- 138327362: sequestosome-1-like [K14381]
- 138304714: inhibitor of nuclear factor kappa-B kinase subunit epsilon-like [K05410; EC 2.7.11.10]
- 138336522: serine/threonine-protein kinase TBK1-like [K05410; EC 2.7.11.10]
- 138314970: gamma-aminobutyric acid receptor-associated protein [K08341]
- 138315898: gamma-aminobutyric acid receptor-associated protein-like 2 [K08341]
- 138315902: gamma-aminobutyric acid receptor-associated protein-like 2 isoform X1 [K08341]
- 138319040: microtubule-associated proteins 1A/1B light chain 3C-like [K10435]
- 138329117: LOW QUALITY PROTEIN: microtubule-associated proteins 1A/1B light chain 3A-like [K10435]
- 138322084: beclin-1-like [K08334]
- 138306466: ubiquitin carboxyl-terminal hydrolase 8-like [K11839; EC 3.4.19.12]
- 138336282: ubiquitin carboxyl-terminal hydrolase 15-like isoform X1 [K21343; EC 3.4.19.12]
- 138331664: ubiquitin carboxyl-terminal hydrolase 30-like [K11851; EC 3.4.19.12]
- 138332078: serine/threonine-protein phosphatase PGAM5, mitochondrial-like isoform X1 [K15637; EC 3.1.3.16]
- 138316214: casein kinase II subunit alpha [K03097; EC 2.7.11.1]
- 138321444: casein kinase II subunit beta [K03115]
- 138325732: tyrosine-protein kinase Yes-like isoform X1 [K05704; EC 2.7.10.2]
- 138307265: FUN14 domain-containing protein 1-like isoform X1 [K17986]
- 138335672: LOW QUALITY PROTEIN: BCL2/adenovirus E1B 19 kDa protein-interacting protein 3-like [K15464]
- 138332917: peptidyl-prolyl cis-trans isomerase FKBP8-like [K09574; EC 5.2.1.8]
- 138329159: sorting and assembly machinery component 50 homolog [K07277]
- 138323162: prohibitin-2-like [K17081]
- 138315285: metaxin-2-like isoform X1 [K17776]
- 138315540: metaxin-1-like [K17776]
- 138335378: eukaryotic translation initiation factor 2-alpha kinase 3-like isoform X1 [K08860; EC 2.7.11.1]
- 138324923: eukaryotic translation initiation factor 2 subunit 1-like [K03237]
- 138322942: stress-activated protein kinase JNK-like [K04440; EC 2.7.11.24]
- 138325360: transcription factor Jun-like [K04448]
- 138329587: GTPase KRas-like [K07827]
- 138314641: ras-related protein M-Ras-like [K07831]
- 138334799: ras-related protein R-Ras2-like [K07830]
- 138317151: hypoxia-inducible factor 1-alpha-like [K08268]
- 138327394: forkhead box protein O-like [K09408]
- 138336284: microphthalmia-associated transcription factor-like isoform X1 [K09105]
- 138332336: rab5 GDP/GTP exchange factor-like [K20131]
- 138310505: ras-related protein Rab-5C-like [K07888]
- 138336104: vacuolar fusion protein MON1 homolog A-like [K20195]
- 138323018: vacuolar fusion protein CCZ1 homolog isoform X1 [K27045]
- 138336167: ras-related protein Rab-7a [K07897; EC 3.6.5.2]
- 138305685: LOW QUALITY PROTEIN: TBC1 domain family member 15-like [K20168]
- 138306683: TBC1 domain family member 15-like isoform X1 [K20168]
- 138307453: mitochondrial fission 1 protein-like [K17969]
- 138314982: autophagy-related protein 9A-like isoform X1 [K17907]
- 138322283: dynamin-like GTPase OPA1, mitochondrial [K17079; EC 3.6.5.5]
- 138325910: transitional endoplasmic reticulum ATPase isoform X1 [K13525]
